Mycolic acid biosynthesis in Mycobacterium szulgai

Class: Lipid metabolism. Proteins placed by automatic annotation (unreviewed entries).

Member: enoyl-[acyl-carrier-protein] reductase (NADH) (EC 1.3.1.9). Genes: AWC27_06080 (A0A1X2E691)
  a 2,3-saturated acyl-[ACP] + NAD(+) = a (2E)-enoyl-[ACP] + NADH + H(+) [RHEA:10240]
  a 2,3-saturated acyl-CoA + NAD(+) = a (2E)-enoyl-CoA + NADH + H(+) [RHEA:18177]
Other members. Genes: AWC27_07110 (A0A1X2E300), AWC27_07115 (A0A1X2E3B1)
